Organism: Trifolium pratense
Source: MapMan bin assignment (PLAZA 5.0)

Genes assigned to this bin (1):
- TPR.G34467

MapMan bin: Protein biosynthesis > organelle machinery > plastidial ribosome > large ribosomal subunit proteome > component psRPL33
Identifier: 17.7.2.1.28
Parent bin: Protein biosynthesis > organelle machinery > plastidial ribosome > large ribosomal subunit proteome
